A KEGG organism pathway
Organism: Saccharobesus litoralis (Prokaryotes > Bacteria > other Gammaproteobacteria > Saccharobesus)
Derived from the reference map by orthology, which does not show that the pathway is active here.

[Interactions and regulation (reference wiring, genes placed by orthology)]
- D-Glucose is linked to C2869_14980 [crr] (relation type not given).
- C2869_14980 [crr] is linked to D-Glucose 6-phosphate (relation type not given).
- Maltose/D-Glucose is linked to C2869_14980 [crr] (relation type not given).
- C2869_14980 [crr] is linked to Maltose 6'-phosphate/D-Glucose 6-phosphate (relation type not given).
- Arbutin/Salicin/Cellobiose is linked to C2869_14980 [crr] (relation type not given).
- C2869_14980 [crr] is linked to Arbutin 6-phosphate/Salicin 6-phosphate/6-Phospho-beta-D-glucosyl-(1,4)-D-glucose (relation type not given).
- Nitrogen is linked to ptsN (relation type not given).
- alpha,alpha-Trehalose is linked to C2869_14980 [crr] (relation type not given).
- C2869_14980 [crr] is linked to alpha,alpha'-Trehalose 6-phosphate (relation type not given).
- N-Acetylmuramate is linked to C2869_14980 [crr] (relation type not given).
- C2869_14980 [crr] is linked to N-Acetylmuramic acid 6-phosphate (relation type not given).

[Genes]
- C2869_14980: hypothetical protein [K02777; EC 2.7.1.-]
- C2869_20055: hypothetical protein [K08484; EC 2.7.3.9]
- ptsN (C2869_20635): PTS IIA-like nitrogen-regulatory protein PtsN [K02806; EC 2.7.1.-]

This pathway is Phosphotransferase system (PTS) - Saccharobesus litoralis.
KEGG pathway cate02060
Class: Environmental Information Processing > Membrane transport
